# Propanoate metabolism - Paraburkholderia edwinii
KEGG pathway pew00640
Organism: Paraburkholderia edwinii (Prokaryotes > Bacteria > Betaproteobacteria > Paraburkholderia)
The steps and any description are KEGG's general ones. This genome's genes are matched to them by orthology.
Class: Metabolism > Carbohydrate metabolism

Reactions:
  Propanoyl-CoA <=> Propenoyl-CoA. Electron-transferring flavoprotein + Propanoyl-CoA <=> Reduced electron-transferring flavoprotein + Propenoyl-CoA (R04432, EC 1.3.8.1). Catalysed by butyryl-CoA dehydrogenase: KZJ38_00040.
  Propenoyl-CoA <=> 3-Hydroxypropionyl-CoA. 3-Hydroxypropionyl-CoA <=> Propenoyl-CoA + H2O (R03045, EC 4.2.1.17). Catalysed by enoyl-CoA hydratase: KZJ38_03770.
  3-Oxopropanoate => Acetyl-CoA. 3-Oxopropanoate + CoA + NAD+ <=> Acetyl-CoA + CO2 + NADH + H+ (R00705, EC 1.2.1.18, 1.2.1.27). Catalysed by malonate-semialdehyde dehydrogenase (acetylating) / methylmalonate-semialdehyde dehydrogenase: KZJ38_01500, KZJ38_23270, KZJ38_28705.
  3-Oxopropanoate => Acetyl-CoA. 3-Oxopropanoate + CoA + NADP+ <=> Acetyl-CoA + CO2 + NADPH + H+ (R00706, EC 1.2.1.18). Catalysed by malonate-semialdehyde dehydrogenase (acetylating) / methylmalonate-semialdehyde dehydrogenase: KZJ38_01500, KZJ38_23270, KZJ38_28705.
  (R)-Methylmalonyl-CoA <=> Succinyl-CoA (R00833, EC 5.4.99.2). Catalysed by methylmalonyl-CoA mutase: scpA (KZJ38_18585).
  Oxaloacetate + Propanoyl-CoA <=> 2-Methylcitrate. 2-Methylcitrate + CoA <=> Propanoyl-CoA + Oxaloacetate + H2O (R00931, EC 2.3.3.5). Catalysed by 2-methylcitrate synthase: prpC (KZJ38_31115), prpC (KZJ38_36270).
  2-Methylcitrate => (Z)-But-2-ene-1,2,3-tricarboxylate. 2-Methylcitrate <=> (Z)-But-2-ene-1,2,3-tricarboxylate + H2O (R04424, EC 4.2.1.79). Catalysed by 2-methylcitrate dehydratase: KZJ38_36280.
  2-Methyl-trans-aconitate <=> (Z)-But-2-ene-1,2,3-tricarboxylate (R11264, EC 5.3.3.-). Catalysed by 2-methylaconitate isomerase: prpF (KZJ38_20480).
  (2S,3R)-3-Hydroxybutane-1,2,3-tricarboxylate <=> Succinate. (2S,3R)-3-Hydroxybutane-1,2,3-tricarboxylate <=> Pyruvate + Succinate (R00409, EC 4.1.3.30). Catalysed by methylisocitrate lyase: prpB (KZJ38_31120).
  Propanoyl-CoA <=> Propionyladenylate. Propionyladenylate + CoA <=> AMP + Propanoyl-CoA (R00926, EC 6.2.1.1, 6.2.1.17). Catalysed by acetyl-CoA synthetase: KZJ38_02495, acs (KZJ38_08705), KZJ38_34430; propionyl-CoA synthetase: KZJ38_08000.
  Propionyladenylate <=> Propanoate. ATP + Propanoate <=> Diphosphate + Propionyladenylate (R01354, EC 6.2.1.1, 6.2.1.17). Catalysed by acetyl-CoA synthetase: KZJ38_02495, acs, KZJ38_34430; propionyl-CoA synthetase: KZJ38_08000.
  Propanoate <=> Propanoyl-CoA. ATP + Propanoate + CoA <=> ADP + Orthophosphate + Propanoyl-CoA (R00920, EC 6.2.1.13). Catalysed by acetate---CoA ligase (ADP-forming): KZJ38_18860.
  Propanoyl phosphate <=> Propanoyl-CoA. Propanoyl-CoA + Orthophosphate <=> Propanoyl phosphate + CoA (R00921, EC 2.3.1.8). Catalysed by phosphate acetyltransferase: pta (KZJ38_11940), KZJ38_31390.
  Enzyme N6-(dihydrolipoyl)lysine => Enzyme N6-(lipoyl)lysine. Enzyme N6-(dihydrolipoyl)lysine + NAD+ <=> Enzyme N6-(lipoyl)lysine + NADH + H+ (R07618, EC 1.8.1.4). Catalysed by dihydrolipoyl dehydrogenase: lpdA (KZJ38_09410), lpdA (KZJ38_14250), KZJ38_33225.
  Propanoate <=> Propanoyl-CoA. Acetyl-CoA + Propanoate <=> Acetate + Propanoyl-CoA (R00928, EC 2.8.3.1). Catalysed by propionate CoA-transferase: KZJ38_28445.
  Propanoate <=> Propanoyl phosphate. ATP + Propanoate <=> ADP + Propanoyl phosphate (R01353, EC 2.7.2.1). Catalysed by acetate kinase: KZJ38_31395.
  3-Oxopropanoate <=> beta-Alanine. L-Alanine + 3-Oxopropanoate <=> Pyruvate + beta-Alanine (R00907, EC 2.6.1.18). Catalysed by beta-alanine--pyruvate transaminase: KZJ38_15795.
  beta-Alanine <=> 3-Oxopropanoate. beta-Alanine + 2-Oxoglutarate <=> 3-Oxopropanoate + L-Glutamate (R00908, EC 2.6.1.19). Catalysed by 4-aminobutyrate aminotransferase: KZJ38_35260.
  Acetyl-CoA => Malonyl-CoA. ATP + Acetyl-CoA + HCO3- <=> ADP + Orthophosphate + Malonyl-CoA (R00742, EC 6.4.1.2). Catalysed by acetyl-CoA carboxylase, biotin carboxylase subunit: accC (KZJ38_04090); acetyl-CoA carboxylase carboxyl transferase subunit alpha: KZJ38_13830; acetyl-CoA carboxylase carboxyl transferase subunit beta: accD (KZJ38_36170); acetyl-CoA carboxylase biotin carboxyl carrier protein: accB (KZJ38_04095).
  (S)-Methylmalonate semialdehyde => Propanoyl-CoA. (S)-Methylmalonate semialdehyde + CoA + NAD+ <=> Propanoyl-CoA + CO2 + NADH + H+ (R00935, EC 1.2.1.27). Catalysed by malonate-semialdehyde dehydrogenase (acetylating) / methylmalonate-semialdehyde dehydrogenase: KZJ38_01500, KZJ38_23270, KZJ38_28705.
  Succinate <=> Succinyl-CoA. ATP + Succinate + CoA <=> ADP + Orthophosphate + Succinyl-CoA (R00405, EC 6.2.1.5). Catalysed by succinyl-CoA synthetase alpha subunit: sucD (KZJ38_20285), sucD (KZJ38_29585); succinyl-CoA synthetase beta subunit: sucC (KZJ38_20290), sucC (KZJ38_29590).
  Glycerone phosphate => Methylglyoxal. Glycerone phosphate <=> Methylglyoxal + Orthophosphate (R01016, EC 4.2.3.3). Catalysed by methylglyoxal synthase: KZJ38_08130.
  (S)-Lactate <=> Lactoyl-CoA. Lactoyl-CoA + Propanoate <=> (S)-Lactate + Propanoyl-CoA (R01449, EC 2.8.3.1). Catalysed by propionate CoA-transferase: KZJ38_28445.

Modules complete in this genome:
  Methylcitrate cycle (M00982)
